Nucleotide salvage pathway in Sphingomonas paucimobilis HER1398
Subsystem of AGORA2 Sphingomonas paucimobilis HER1398, a genome-scale metabolic model of Sphingomonas paucimobilis HER1398, version 2.01. It holds 4 reactions and 5 genes.

1. Adenine Phosphoribosyltransferase (ADPT), EC 2.4.2.7, 2.4.2.8
   Adenine + 5-Phospho-alpha-D-ribose 1-diphosphate -> AMP + Diphosphate  (cytosol)
   Genes: g.210585.CDS.330

2. Guanine Phosphoribosyltransferase (GUAPRT), EC 2.4.2.22, 2.4.2.7, 2.4.2.8
   Guanine + 5-Phospho-alpha-D-ribose 1-diphosphate -> GMP + Diphosphate  (cytosol)
   Genes: g.210585.CDS.564

3. Hypoxanthine Phosphoribosyltransferase (Hypoxanthine) (HXPRT), EC 2.4.2.8
   Hypoxanthine + 5-Phospho-alpha-D-ribose 1-diphosphate -> IMP + Diphosphate  (cytosol)
   Genes: g.210585.CDS.564

4. uracil phosphoribosyltransferase (UPPRT), EC 2.4.2.9
   5-Phospho-alpha-D-ribose 1-diphosphate + uracil -> Diphosphate + UMP  (cytosol)
   Genes: (g.210585.CDS.1002 or g.210585.CDS.3537 or g.210585.CDS.628) and (g.210585.CDS.628 or g.210585.CDS.3537)